Nitrate reduction (denitrification) in Natronorubrum aibiense

Class: Nitrogen metabolism. Proteins placed by automatic annotation (unreviewed entries).

Sub-pathway: dinitrogen from nitrate
Step 4 of 4: nitrous-oxide reductase (EC 1.7.2.4). Genes: GCU68_19710 (A0A5P9P9D2)
  N2 + 2 Fe(III)-[cytochrome c] + H2O = nitrous oxide + 2 Fe(II)-[cytochrome c] + 2 H(+) [RHEA:43108]
